Organism: Niastella populi. Proteins placed by automatic annotation (unreviewed entries).

Sub-pathway: (S)-tetrahydrodipicolinate from L-aspartate
Step 1 of 4: aspartate kinase (EC 2.7.2.4). Genes: A4R26_26485 (A0A1V9FCT8), A4R26_19900 (A0A1V9FPC8)
  L-aspartate + ATP = 4-phospho-L-aspartate + ADP [RHEA:23776]
Step 1 of 4: aspartate kinase (EC 2.7.2.4); homoserine dehydrogenase (EC 1.1.1.3). Genes: A4R26_13045 (A0A1V9G7Z5)
  L-aspartate + ATP = 4-phospho-L-aspartate + ADP [RHEA:23776]
  L-homoserine + NAD(+) = L-aspartate 4-semialdehyde + NADH + H(+) [RHEA:15757]
  L-homoserine + NADP(+) = L-aspartate 4-semialdehyde + NADPH + H(+) [RHEA:15761]
Step 2 of 4: aspartate-semialdehyde dehydrogenase (EC 1.2.1.11). Genes: asd (A4R26_09895, A0A1V9EI18)
  L-aspartate 4-semialdehyde + phosphate + NADP(+) = 4-phospho-L-aspartate + NADPH + H(+) [RHEA:24284]
Step 3 of 4: 4-hydroxy-tetrahydrodipicolinate synthase (EC 4.3.3.7). Genes: dapA (A4R26_26865, A0A1V9FCN1)
  L-aspartate 4-semialdehyde + pyruvate = (2S,4S)-4-hydroxy-2,3,4,5-tetrahydrodipicolinate + H2O + H(+) [RHEA:34171]

Sub-pathway: DL-2,6-diaminopimelate from LL-2,6-diaminopimelate
Step 1 of 1: diaminopimelate epimerase (EC 5.1.1.7). Genes: dapF (A4R26_17885, A0A1V9FXH6)
  (2S,6S)-2,6-diaminopimelate = meso-2,6-diaminopimelate [RHEA:15393]

Sub-pathway: L-lysine from DL-2,6-diaminopimelate
Step 1 of 1: diaminopimelate decarboxylase (EC 4.1.1.20). Genes: lysA (A4R26_23755, A0A1V9FGR5)
  meso-2,6-diaminopimelate + H(+) = L-lysine + CO2 [RHEA:15101]

Pathway: L-lysine biosynthesis via DAP pathway (amino-acid biosynthesis) in Niastella populi.
